Organism: Vaccinium macrocarpon
Source: MapMan bin assignment (PLAZA 5.0)

Component ARP4 (2):
vmacro22486, vmacro16454

Component YAF9 (2):
vmacro17407, vmacro21916

Recruitment factor component SWC4 (1):
vmacro02380

MapMan bin: Chromatin organisation > post-translational histone modification > histone acetylation > NuA4 histone acetyltransferase complex > module shared with NuA4/SWR1 complexes
Identifier: 12.3.1.1.5
Parent bin: Chromatin organisation > post-translational histone modification > histone acetylation > NuA4 histone acetyltransferase complex
Child terms with annotated genes: Chromatin organisation > post-translational histone modification > histone acetylation > NuA4 histone acetyltransferase complex > module shared with NuA4/SWR1 complexes > component ARP4 (2); Chromatin organisation > post-translational histone modification > histone acetylation > NuA4 histone acetyltransferase complex > module shared with NuA4/SWR1 complexes > component YAF9 (2); Chromatin organisation > post-translational histone modification > histone acetylation > NuA4 histone acetyltransferase complex > module shared with NuA4/SWR1 complexes > recruitment factor component SWC4 (1)
